Lipid IV(A) biosynthesis in Symmachiella dynata

Class: Glycolipid biosynthesis. Proteins placed by automatic annotation (unreviewed entries).

Sub-pathway: lipid IV(A) from (3R)-3-hydroxytetradecanoyl-[acyl-carrier-protein] and UDP-N-acetyl-alpha-D-glucosamine
Step 2 of 6: UDP-3-O-acyl-N-acetylglucosamine deacetylase (EC 3.5.1.108). Genes: lpxC (Mal52_47720, A0A517ZUU0)
  a UDP-3-O-[(3R)-3-hydroxyacyl]-N-acetyl-alpha-D-glucosamine + H2O = a UDP-3-O-[(3R)-3-hydroxyacyl]-alpha-D-glucosamine + acetate [RHEA:67816]
Step 6 of 6: tetraacyldisaccharide 4'-kinase (EC 2.7.1.130). Genes: lpxK (Mal52_56050, A0A517ZX61)
  a lipid A disaccharide + ATP = a lipid IVA + ADP + H(+) [RHEA:67840]
